One subsystem of EMBL GEMs Brachyspira hyodysenteriae ATCC 27164 B 78, a genome-scale metabolic model of Brachyspira hyodysenteriae ATCC 27164 B 78: 64 reactions and 62 genes.
The model file names no subsystems; reactions are grouped by the subsystem or pathway that their identifiers have in BiGG, VMH, KEGG or MetaCyc, so a group may be only a fragment of its pathway.

- D-Ribulose 5-phosphate ⇌ D-Arabinose 5-phosphate in the cytosol. Arabinose-5-phosphate isomerase (EC 5.3.1.13), encoded by BHYOB78_RS01080.
- N-acetylmuramate 6-phosphate + H2O → N-Acetyl-D-glucosamine 6-phosphate + D-Lactate in the cytosol. N-acetylmuramate 6-phosphate hydrolase (EC 4.2.1.126), encoded by murQ.
- N-Acetyl-D-glucosamine 6-phosphate + H2O → Acetate + D-Glucosamine 6-phosphate in the cytosol. N-acetylglucosamine-6-phosphate deacetylase (EC 3.5.1.25), encoded by nagA.
- D-Glucosamine 6-phosphate + H2O → D-Fructose 6-phosphate + Ammonium in the cytosol. Glucosamine-6-phosphate deaminase (EC 3.5.99.6), encoded by BHYOB78_RS02855 or BHYOB78_RS04060.
- D-Fructose 6-phosphate + H2O → D-Fructose + Phosphate in the cytosol. D-fructose 6-phosphate phosphatase, encoded by BHYOB78_RS04605.
- ATP + D-Fructose → ADP + D-Fructose 6-phosphate + H+ in the cytosol. Hexokinase (D-fructose:ATP) (EC 2.7.1.4), encoded by BHYOB78_RS07875 or BHYOB78_RS08910.
- D-Mannose 6-phosphate ⇌ D-Fructose 6-phosphate in the cytosol. Mannose-6-phosphate isomerase (EC 5.3.1.8), encoded by BHYOB78_RS05200.
- N-Acetyl-D-mannosamine 6-phosphate ⇌ N-Acetyl-D-glucosamine 6-phosphate in the cytosol. N-acetylmannosamine 6-phosphate epimerase (EC 5.1.3.9), no gene assigned.
- N-Acetylneuraminate → N-Acetyl-D-mannosamine + Pyruvate in the cytosol. N-Acetylneuraminate lyase (EC 4.1.3.3), encoded by BHYOB78_RS10440.
- N-Acetyl-D-mannosamine + ATP → N-Acetyl-D-mannosamine 6-phosphate + ADP + H+ in the cytosol. N-acetyl-D-mannosamine kinase (EC 2.7.1.60), encoded by hprK.
- Methanol + Nicotinamide adenine dinucleotide ⇌ Formaldehyde + H+ + Nicotinamide adenine dinucleotide - reduced in the cytosol. Alcohol dehydrogenase (methanol) (EC 1.1.1.244), encoded by BHYOB78_RS08990.
- Nicotinamide adenine dinucleotide + Butanol ⇌ Butanal + H+ + Nicotinamide adenine dinucleotide - reduced in the cytosol. Alcohol dehydrogenase (butanol) (EC 1.1.1, 1.1.1.-), no gene assigned.
- D Arabinose ⇌ D-Ribulose in the cytosol. L-fucose isomerase (EC 5.3.1.3), encoded by mutS.
- H2O + Cyclic diguanosine monophosphate → H+ + 5-Phosphoguanylyl(3->5)guanosine in the cytosol. 3,5-cyclic-nucleotide phosphodiesterase, encoded by BHYOB78_RS05555 or BHYOB78_RS07545 or BHYOB78_RS11325 or BHYOB78_RS01070 or BHYOB78_RS05580.
- 2,3-diaminopropionate + H2O → 2 Ammonium + Pyruvate in the cytosol. 2,3-diaminopropionate amonnia lyase (EC 4.3.1.15), encoded by dpaL.
- Diacetylchitobiose-6-phosphate + H2O → N-Acetyl-D-glucosamine + N-Acetyl-D-glucosamine 6-phosphate in the cytosol. Diacetylchitobiose-6-phosphate hydrolase, no gene assigned.
- ATP + Deoxyribose → 2-Deoxy-D-ribose 5-phosphate + ADP + H+ in the cytosol. Deoxyribokinase (EC 2.7.1.15), encoded by BHYOB78_RS08910.
- 2-Deoxy-D-ribose 5-phosphate → Acetaldehyde + Glyceraldehyde 3-phosphate in the cytosol. Deoxyribose-phosphate aldolase (EC 4.1.2.4), encoded by deoC.
- Acetaldehyde + H2O + Nicotinamide adenine dinucleotide → Acetate + 2 H+ + Nicotinamide adenine dinucleotide - reduced in the cytosol. Aldehyde dehydrogenase (acetaldehyde, NAD) (EC 1.2.1.5), encoded by BHYOB78_RS07010.
- D-Tagatose 1,6-biphosphate ⇌ Dihydroxyacetone phosphate + Glyceraldehyde 3-phosphate in the cytosol. Tagatose-bisphosphate aldolase (EC 4.1.2.40), no gene assigned.
- Dihydroxyacetone phosphate + H2O → Dihydroxyacetone + Phosphate in the cytosol. Alkaline phosphatase (EC 3.1.3.2), encoded by BHYOB78_RS10675.
- Dihydroxyacetone + Phosphoenolpyruvate → Dihydroxyacetone phosphate + Pyruvate in the cytosol. Dihydroxyacetone phosphotransferase (EC 2.7.1.121), encoded by ptsP and dhaK and dhaL and dhaM and BHYOB78_RS11390.
- Glycerol 3-phosphate + Nicotinamide adenine dinucleotide phosphate ⇌ Dihydroxyacetone phosphate + H+ + Nicotinamide adenine dinucleotide phosphate - reduced in the cytosol. Glycerol-3-phosphate dehydrogenase (NADP) (EC 1.1.1.94), encoded by BHYOB78_RS06530.
- 2-Deoxy-D-ribose 1-phosphate ⇌ 2-Deoxy-D-ribose 5-phosphate in the cytosol. Phosphopentomutase 2 (deoxyribose) (EC 5.4.2.7), encoded by BHYOB78_RS02850.
- Butanoyl-CoA + Flavin adenine dinucleotide oxidized + H2O + Nicotinamide adenine dinucleotide → Acetoacetyl-CoA + Flavin adenine dinucleotide reduced + H+ + Nicotinamide adenine dinucleotide - reduced in the cytosol. Fatty acid oxidation (Butanoyl-CoA ), no gene assigned.
- H2O + Sucrose 6-phosphate → D-Fructose + D-Glucose 6-phosphate in the cytosol. Beta-fructofuranosidase (EC 3.2.1.26), encoded by BHYOB78_RS04585.
- D-Glucose 1-phosphate ⇌ D-Glucose 6-phosphate in the cytosol. Phosphoglucomutase (EC 5.4.2.5), encoded by BHYOB78_RS02860.
- ATP + D-Fructose 1-phosphate → ADP + D-Fructose 1,6-bisphosphate + H+ in the cytosol. Fructose-1-phosphate kinase (EC 2.7.1.56), encoded by pfkB or pfkB.
- Alpha-D-Galactose 1-phosphate + H2O → D-Galactose + Phosphate in the periplasm. D-galactose 1-phosphatase (EC 3.1.3.94), encoded by BHYOB78_RS04615.
- H2O + Melibiose → D-Galactose + D-Glucose in the cytosol. A-galactosidase (melibiose) (EC 3.2.1.22), encoded by BHYOB78_RS10035.
- ATP + D-Galactose ⇌ ADP + Alpha-D-Galactose 1-phosphate + H+ in the cytosol. Galactokinase (EC 2.7.1.6), encoded by BHYOB78_RS06625.
- Galactitol 1-phosphate + Nicotinamide adenine dinucleotide ⇌ H+ + Nicotinamide adenine dinucleotide - reduced + D-Tagatose 6-phosphate in the cytosol. Galactitol-1-phosphate dehydrogenase (EC 1.1.1.251, 1.1.1.), no gene assigned.
- ATP + D-Tagatose 6-phosphate → ADP + H+ + D-Tagatose 1,6-biphosphate in the cytosol. Phosphofructokinase (EC 2.7.1.56), encoded by pfkA.
- D-Glucuronate ⇌ D-Fructuronate in the cytosol. Glucuronate isomerase (D-glucuronate) (EC 5.3.1.12), encoded by uxaC.
- D-Mannonate + Nicotinamide adenine dinucleotide ⇌ D-Fructuronate + H+ + Nicotinamide adenine dinucleotide - reduced in the cytosol. Mannonate oxidoreductase (EC 1.1.1.57), encoded by BHYOB78_RS02220.
- D-Galacturonate ⇌ D-Tagaturonate in the cytosol. Glucuronate isomerase (D-galacturonate) (EC 5.3.1.12), encoded by uxaC.
- H+ + Hydroxypyruvate + Nicotinamide adenine dinucleotide - reduced → (R)-Glycerate + Nicotinamide adenine dinucleotide in the cytosol. Hydroxypyruvate reductase (NADH) (EC 1.1.1.81), encoded by serA or BHYOB78_RS01365.
- H+ + L-Lactaldehyde + Nicotinamide adenine dinucleotide - reduced ⇌ (S)-Propane-1,2-diol + Nicotinamide adenine dinucleotide in the cytosol. Lacaldehyde reductase (S-propane-1,2-diol forming) (EC 1.1.1.77), encoded by BHYOB78_RS07010 or BHYOB78_RS01835.
- (S)-Propane-1,2-diol → H2O + Propanal in the cytosol. Propanediol dehydratase (EC 4.2.1.28), no gene assigned.
- H+ + (S)-Methylmalonyl-CoA → CO2 + Propanoyl-CoA in the cytosol. Methylmalonyl-CoA decarboxylase (EC 4.1.1.9), no gene assigned.
- 2-Oxobutanoate + Coenzyme A + Ferredoxin (oxidized form 4:2) ⇌ CO2 + H+ + Propanoyl-CoA + Ferredoxin (reduced form 4:2) in the cytosol. Pyruvate synthase, encoded by BHYOB78_RS00745 and BHYOB78_RS00760 and BHYOB78_RS00755 and BHYOB78_RS00750.
- 4-Methyl-2-oxopentanoate + Coenzyme A + Ferredoxin (oxidized form 4:2) ⇌ CO2 + H+ + Isovaleryl-CoA + Ferredoxin (reduced form 4:2) in the cytosol. 4-methyl-2-oxopentaoate dehydrogenase (ferredoxin), encoded by BHYOB78_RS00745 and BHYOB78_RS00760 and BHYOB78_RS00755 and BHYOB78_RS00750.
- 3-Methyl-2-oxobutanoate + Coenzyme A + Ferredoxin (oxidized form 4:2) ⇌ CO2 + H+ + Isobutyryl-CoA + Ferredoxin (reduced form 4:2) in the cytosol. 3-methyl-2-oxobutanoate dehydrogenase (ferredoxin), encoded by BHYOB78_RS00745 and BHYOB78_RS00760 and BHYOB78_RS00755 and BHYOB78_RS00750.
- (S)-3-Methyl-2-oxopentanoate + Coenzyme A + Ferredoxin (oxidized form 4:2) ⇌ CO2 + H+ + 2-Methylbutanoyl-CoA + Ferredoxin (reduced form 4:2) in the cytosol. 3-methyl-2-oxopentanoate dehydrogenase (ferredoxin), encoded by BHYOB78_RS00745 and BHYOB78_RS00760 and BHYOB78_RS00755 and BHYOB78_RS00750.
- Succinyl-CoA + 3-Methylbutanoic acid ⇌ Succinate + Isovaleryl-CoA in the cytosol. 3-oxoacid CoA-transferase (Succinyl-CoA: 3-methylbutanoate), encoded by BHYOB78_RS02150.
- Propanoyl-CoA + Succinate → Propionate (n-C3:0) + Succinyl-CoA in the cytosol. Propanoyl-CoA: succinate CoA-transferase (EC 2.8.3.1), encoded by BHYOB78_RS02150.
- ADP + Propanoyl phosphate ⇌ ATP + Propionate (n-C3:0) in the cytosol. Propionate kinase (EC 2.7.2.15), encoded by BHYOB78_RS05105.
- Phosphate + Propanoyl-CoA → Coenzyme A + Propanoyl phosphate in the cytosol. Phosphate acetyltransferase (EC 2.3.1.8), encoded by pta.
- D-Mannonate → 2-Dehydro-3-deoxy-D-gluconate + H2O in the cytosol. D-mannonate hydrolyase (EC 4.2.1.8), encoded by uxuA.
- 2-Dehydro-3-deoxy-D-gluconate + ATP → 2-Dehydro-3-deoxy-D-gluconate 6-phosphate + ADP + H+ in the cytosol. 2-dehydro-3-deoxygluconokinase (EC 2.7.1.45), encoded by BHYOB78_RS06110.
- D-Mannose 1-phosphate ⇌ D-Mannose 6-phosphate in the cytosol. Phosphomannomutase (EC 5.4.2.8), encoded by BHYOB78_RS02430 or BHYOB78_RS07040 or glmM.
- Alpha-D-Ribose 1-phosphate ⇌ Alpha-D-Ribose 5-phosphate in the cytosol. Phosphopentomutase (EC 5.4.2, 5.4.2.2, 5.4.2.7), encoded by BHYOB78_RS02850.
- H2O + Alpha-D-Ribose 5-phosphate → Phosphate + D-Ribose in the cytosol. Ribose 5-phosphate phosphatase, encoded by BHYOB78_RS04605.
- ATP + D-Ribose → ADP + H+ + Alpha-D-Ribose 5-phosphate in the cytosol. Ribokinase (EC 2.7.1.15), encoded by rbsK.
- H2O + Sucrose → D-Fructose + D-Glucose in the cytosol. Sucrose hydrolyzing enzyme (EC 3.2.1.48), encoded by BHYOB78_RS04585.
- H2O + Alpha,alpha'-Trehalose 6-phosphate → D-Glucose 6-phosphate + D-Glucose in the cytosol. Trehalose-6-phosphate hydrolase (EC 3.2.1.93), encoded by treC.
- H2O + Trehalose → 2 D-Glucose in the periplasm. Alpha,alpha-trehalase (periplasm) (EC 3.2.1.28), no gene assigned.
- UDPglucose ⇌ UDPgalactose in the cytosol. UDPglucose 4-epimerase (EC 5.1.3.2), encoded by galE or BHYOB78_RS12800.
- Nicotinamide adenine dinucleotide + (-)-Ureidoglycolate → H+ + Nicotinamide adenine dinucleotide - reduced + Oxalureate in the cytosol. Ureidoglycolate dehydrogenase (EC 1.1.1.350), encoded by BHYOB78_RS12560.
- D-Xylose ⇌ D-Xylulose in the cytosol. Xylose isomerase (EC 5.3.1.5), no gene assigned.
- ATP + D-Xylulose → ADP + H+ + D-Xylulose 5-phosphate in the cytosol. Xylulokinase (EC 2.7.1.17), encoded by BHYOB78_RS08350 or xylB.
- Glycerol 3-phosphate + H2O → Glycerol + Phosphate in the cytosol. Glycerol-3-phosphatase (EC 3.1.3.21), encoded by BHYOB78_RS04605.
- Glycerol + Nicotinamide adenine dinucleotide → Dihydroxyacetone + H+ + Nicotinamide adenine dinucleotide - reduced in the cytosol. Glycerol dehydrogenase (EC 1.1.1.6), encoded by BHYOB78_RS04860.
- ATP + Glycerol → ADP + Glycerol 3-phosphate + H+ in the cytosol. Glycerol kinase (EC 2.7.1.30), encoded by glpK.

Subsystem: Alternate Carbon Metabolism